Valine, leucine and isoleucine biosynthesis - Pseudescherichia vulneris
KEGG pathway pvj00290
Organism: Pseudescherichia vulneris (Prokaryotes > Bacteria > Enterobacteria > Pseudescherichia)
Projected from a reference pathway through KEGG orthologs, so not all of it need apply to this organism.
Class: Metabolism > Amino acid metabolism

Valine/isoleucine biosynthesis, pyruvate => valine / 2-oxobutanoate => isoleucine (module M00019, complete in this genome):
(1) Pyruvate => (S)-2-Acetolactate. (S)-2-Acetolactate + CO2 <=> 2 Pyruvate (R00226, EC 2.2.1.6). Catalysed by acetolactate synthase I/II/III large subunit: ilvI (LMA04_08670), ilvB (LMA04_12200), ilvG (LMA04_13075); acetolactate synthase I/III small subunit: ilvN (LMA04_08665), ilvN (LMA04_12195); acetolactate synthase II small subunit: ilvM (LMA04_13080).
(2) (S)-2-Acetolactate <=> 3-Hydroxy-3-methyl-2-oxobutanoic acid (R05071, EC 1.1.1.86). Catalysed by ketol-acid reductoisomerase: ilvC (LMA04_13105).
(3) 3-Hydroxy-3-methyl-2-oxobutanoic acid <=> (R)-2,3-Dihydroxy-3-methylbutanoate. (R)-2,3-Dihydroxy-3-methylbutanoate + NADP+ <=> 3-Hydroxy-3-methyl-2-oxobutanoic acid + NADPH + H+ (R04440, EC 1.1.1.86). Catalysed by ketol-acid reductoisomerase: ilvC.
  Alternative to steps 2-3: (S)-2-Acetolactate => (R)-2,3-Dihydroxy-3-methylbutanoate. (R)-2,3-Dihydroxy-3-methylbutanoate + NADP+ <=> (S)-2-Acetolactate + NADPH + H+ (R04439, EC 1.1.1.86). Catalysed by ketol-acid reductoisomerase: ilvC.
(4) (R)-2,3-Dihydroxy-3-methylbutanoate => 3-Methyl-2-oxobutanoic acid. (R)-2,3-Dihydroxy-3-methylbutanoate <=> 3-Methyl-2-oxobutanoic acid + H2O (R04441, EC 4.2.1.9). Catalysed by dihydroxy-acid dehydratase: ilvD (LMA04_13090).
(5) 3-Methyl-2-oxobutanoic acid => L-Valine. L-Valine + 2-Oxoglutarate <=> 3-Methyl-2-oxobutanoic acid + L-Glutamate (R01214, EC 2.6.1.42). Catalysed by branched-chain amino acid aminotransferase: LMA04_13085.
(6) New starting compound: 2-Oxobutanoate => (S)-2-Aceto-2-hydroxybutanoate. Pyruvate + 2-Oxobutanoate <=> (S)-2-Aceto-2-hydroxybutanoate + CO2 (R08648, EC 2.2.1.6). Catalysed by acetolactate synthase I/II/III large subunit: ilvI, ilvB, ilvG; acetolactate synthase I/III small subunit: ilvN; acetolactate synthase II small subunit: ilvM.
(7) (S)-2-Aceto-2-hydroxybutanoate <=> (R)-3-Hydroxy-3-methyl-2-oxopentanoate (R05069, EC 1.1.1.86). Catalysed by ketol-acid reductoisomerase: ilvC.
(8) (R)-3-Hydroxy-3-methyl-2-oxopentanoate <=> (R)-2,3-Dihydroxy-3-methylpentanoate. (R)-2,3-Dihydroxy-3-methylpentanoate + NADP+ <=> (R)-3-Hydroxy-3-methyl-2-oxopentanoate + NADPH + H+ (R05068, EC 1.1.1.86). Catalysed by ketol-acid reductoisomerase: ilvC.
(9) (R)-2,3-Dihydroxy-3-methylpentanoate => (S)-3-Methyl-2-oxopentanoic acid. (R)-2,3-Dihydroxy-3-methylpentanoate <=> (S)-3-Methyl-2-oxopentanoic acid + H2O (R05070, EC 4.2.1.9). Catalysed by dihydroxy-acid dehydratase: ilvD.
(10) (S)-3-Methyl-2-oxopentanoic acid => L-Isoleucine. L-Isoleucine + 2-Oxoglutarate <=> (S)-3-Methyl-2-oxopentanoic acid + L-Glutamate (R02199, EC 2.6.1.42). Catalysed by branched-chain amino acid aminotransferase: LMA04_13085.

Leucine biosynthesis, 2-oxoisovalerate => 2-oxoisocaproate (module M00432, complete in this genome):
(1) 3-Methyl-2-oxobutanoic acid + Acetyl-CoA => alpha-Isopropylmalate. alpha-Isopropylmalate + CoA <=> Acetyl-CoA + 3-Methyl-2-oxobutanoic acid + H2O (R01213, EC 2.3.3.13). Catalysed by 2-isopropylmalate synthase: leuA (LMA04_08680), leuA (LMA04_16925).
(2) alpha-Isopropylmalate <=> (2R,3S)-3-Isopropylmalate. alpha-Isopropylmalate <=> 2-Isopropylmaleate + H2O (R03968, EC 4.2.1.33). Catalysed by 3-isopropylmalate/(R)-2-methylmalate dehydratase large subunit: leuC (LMA04_08690); 3-isopropylmalate/(R)-2-methylmalate dehydratase small subunit: leuD (LMA04_08695). Then: (2R,3S)-3-Isopropylmalate <=> 2-Isopropylmaleate + H2O (R04001, EC 4.2.1.33). Catalysed by 3-isopropylmalate/(R)-2-methylmalate dehydratase large subunit: leuC; 3-isopropylmalate/(R)-2-methylmalate dehydratase small subunit: leuD.
(3) (2R,3S)-3-Isopropylmalate => 4-Methyl-2-oxopentanoate. (2R,3S)-3-Isopropylmalate + NAD+ <=> (2S)-2-Isopropyl-3-oxosuccinate + NADH + H+ (R04426, EC 1.1.1.85). Catalysed by 3-isopropylmalate dehydrogenase: leuB (LMA04_08685). Then: 4-Methyl-2-oxopentanoate + CO2 <=> (2S)-2-Isopropyl-3-oxosuccinate (R01652). Non-enzymatic.

Isoleucine biosynthesis, pyruvate => 2-oxobutanoate (module M00535, partly present):
(1) Pyruvate => (R)-2-Methylmalate. Reaction R07399. No gene is listed for this step.
(2) (R)-2-Methylmalate => 2-Methylmaleate. (R)-2-Methylmalate <=> 2-Methylmaleate + H2O (R03896, EC 4.2.1.35). Catalysed by 3-isopropylmalate/(R)-2-methylmalate dehydratase large subunit: leuC; 3-isopropylmalate/(R)-2-methylmalate dehydratase small subunit: leuD.
(3) 2-Methylmaleate => D-erythro-3-Methylmalate. 2-Methylmaleate + H2O <=> D-erythro-3-Methylmalate (R03898, EC 4.2.1.35). Catalysed by 3-isopropylmalate/(R)-2-methylmalate dehydratase large subunit: leuC; 3-isopropylmalate/(R)-2-methylmalate dehydratase small subunit: leuD.
(4) D-erythro-3-Methylmalate => 2-Oxobutanoate. 2-Oxobutanoate + CO2 + NADH + H+ <=> D-erythro-3-Methylmalate + NAD+ (R00994, EC 1.1.1.85). Catalysed by 3-isopropylmalate dehydrogenase: leuB.

Further reactions:
  L-Threonine => 2-Oxobutanoate. L-Threonine <=> 2-Oxobutanoate + Ammonia (R00996, EC 4.3.1.19). Catalysed by threonine dehydratase: ilvA (LMA04_13095).
  3-Methyl-2-oxobutanoic acid <=> L-Valine. L-Valine + Pyruvate <=> 3-Methyl-2-oxobutanoic acid + L-Alanine (R01215, EC 2.6.1.66). Catalysed by valine--pyruvate aminotransferase: avtA (LMA04_11765); alanine-synthesizing transaminase: alaA (LMA04_18985).
  L-Leucine <=> 4-Methyl-2-oxopentanoate. L-Leucine + 2-Oxoglutarate <=> 4-Methyl-2-oxopentanoate + L-Glutamate (R01090, EC 2.6.1.42). Catalysed by branched-chain amino acid aminotransferase: LMA04_13085.

Compounds on the reference map, across all species:
Pyruvate; Acetyl-CoA; 2-Oxobutanoate; L-Leucine; 3-Methyl-2-oxobutanoic acid; L-Valine; L-Threonine; 4-Methyl-2-oxopentanoate; L-Isoleucine; (S)-3-Methyl-2-oxopentanoic acid; 2-Methylmaleate; alpha-Isopropylmalate; (R)-2-Methylmalate; 2-Isopropylmaleate; 3-Hydroxy-3-methyl-2-oxobutanoic acid; (2S)-2-Isopropyl-3-oxosuccinate; (R)-2,3-Dihydroxy-3-methylbutanoate; (2R,3S)-3-Isopropylmalate; (S)-2-Aceto-2-hydroxybutanoate; (R)-2,3-Dihydroxy-3-methylpentanoate; (S)-2-Acetolactate; D-erythro-3-Methylmalate; (R)-3-Hydroxy-3-methyl-2-oxopentanoate

Modules complete in this genome:
  Valine/isoleucine biosynthesis, pyruvate => valine / 2-oxobutanoate => isoleucine (M00019)
  Isoleucine biosynthesis, threonine => 2-oxobutanoate => isoleucine (M00570)
  Leucine biosynthesis, 2-oxoisovalerate => 2-oxoisocaproate (M00432)

Related pathways:
  Glycine, serine and threonine metabolism; Valine, leucine and isoleucine degradation; Pyruvate metabolism
